16bestgem Undaria pinnatifida: genome-scale metabolic model of Undaria pinnatifida (continued)
- beta-alanine biosynthesis II: 2, 2
- pseudouridine degradation: 2, 3
- 4-amino-2-methyl-5-diphosphomethylpyrimidine biosynthesis: 2, 4
- pyruvate fermentation to acetate V: 2, 4
- (R)-cysteate degradation: 2, 5
- glycerol-3-phosphate to fumarate electron transfer: 2, 11
- canavanine biosynthesis: 2, 3
- palmitoleate biosynthesis IV (fungi and animals): 2, 14
- phosalacine biosynthesis: 2, 4
- phosphinothricin tripeptide biosynthesis: 2, 4
- retinol biosynthesis: 2, 7
- the visual cycle I (vertebrates): 2, 12
- capsiconiate biosynthesis: 2, 7
- 4-hydroxycoumarin and dicoumarol biosynthesis: 2, 3
- thymine degradation: 2, 3
- 8-amino-7-oxononanoate biosynthesis I: 2, 6
- farnesylcysteine salvage pathway: 2, 2
- cholesterol biosynthesis III (via desmosterol): 2, 5
- spermine and spermidine degradation I: 2, 3
- globo-series glycosphingolipids biosynthesis: 2, 3
- ganglio-series glycosphingolipids biosynthesis: 2, 3
- L-ascorbate degradation II (bacterial, aerobic): 2, 6
- thiamine diphosphate biosynthesis III (Staphylococcus): 2, 5
- long chain fatty acid ester synthesis (engineered): 2, 23
- lipoate biosynthesis and incorporation III (Bacillus): 2, 21
- jasmonic acid biosynthesis: 2, 9
- pinolenate and coniferonate biosynthesis: 2, 2
- L-phenylalanine degradation V: 2, 2
- ethylene biosynthesis II (microbes): 2, 2
- L-proline degradation I: 2, 2
- 5'-deoxyadenosine degradation I: 2, 3
- [2Fe-2S] iron-sulfur cluster biosynthesis: 2, 5
- wybutosine biosynthesis: 2, 1
- N6-L-threonylcarbamoyladenosine37-modified tRNA biosynthesis: 2, 8
- L-ascorbate biosynthesis V (euglena, D-galacturonate pathway): 2, 4
- phospholipid remodeling (phosphatidate, yeast): 2, 31
- L-methionine degradation II: 2, 1
- L-threonine degradation I: 2, 1
- felinine and 3-methyl-3-sulfanylbutan-1-ol biosynthesis: 2, 1
- L-serine degradation: 2, 1
- D-serine degradation: 2, 1
- L-cysteine degradation II: 2, 1
- L-tryptophan degradation II (via pyruvate): 2, 1
- L-cysteine biosynthesis VI (reverse transsulfuration): 2, 10
- sphingolipid biosynthesis (mammals): 2, 5
- sphingomyelin metabolism: 2, 5
- gliotoxin biosynthesis: 2, 12
- starch degradation I: 2, 5
- nitrate reduction X (dissimilatory, periplasmic): 2, 8
- protein SAMPylation and SAMP-mediated thiolation: 2, 2
- protein NEDDylation: 2, 4
- adenosylcobalamin salvage from cobalamin: 2, 0
- ophthalmate biosynthesis: 2, 4
- bryostatin biosynthesis: 2, 1
- pederin biosynthesis: 2, 1
- 5'-deoxyadenosine degradation II: 2, 2
- mitochondrial L-carnitine shuttle: 2, 3
- lipid IVA biosynthesis (P. gingivalis): 2, 1
- lipid A-core biosynthesis (P. gingivalis): 2, 2
- dZTP biosynthesis: 2, 3
- (3R)-N-[(2S)-1-hydroxy-6-[(3R)-3-isocyanobutanamido]hexan-2-yl]-3-isocyanobutanamide biosynthesis: 2, 1
- tRNA-uridine 2-thiolation and selenation (bacteria): 2, 6
- propanoyl-CoA degradation II: 2, 5
- bacteriochlorophyll a biosynthesis: 2, 3
- chlorophyll a biosynthesis I: 2, 3
- chlorophyll a biosynthesis II: 2, 4
- acrylate degradation: 2, 5
- trehalose biosynthesis II: 2, 14
- chlorophyll cycle: 2, 1
- VTC2 cycle: 2, 2
- extended VTC2 cycle: 2, 2
- capsanthin and capsorubin biosynthesis: 2, 2
- molybdenum cofactor biosynthesis: 2, 2
- di-trans,poly-cis-undecaprenyl phosphate biosynthesis: 2, 3
- chlorosalicylate degradation: 2, 3
- queuosine biosynthesis: 2, 3
- lipoate biosynthesis and incorporation II: 2, 27
- cyanate degradation: 2, 24
- lipoate biosynthesis and incorporation I: 2, 21
- delta-carotene biosynthesis: 2, 1
- beta-carotene biosynthesis: 2, 1
- isorenieratene biosynthesis I (actinobacteria): 2, 1
- ergosterol biosynthesis I: 2, 4
- salidroside biosynthesis: 2, 25
- betaxanthin biosynthesis: 2, 13
- spermidine biosynthesis I: 2, 8
- spermine biosynthesis: 2, 7
- assimilatory sulfate reduction II: 2, 8
- thiamine salvage II: 2, 3
- thiamine diphosphate biosynthesis IV (eukaryotes): 2, 5
- trehalose biosynthesis I: 2, 14
- UDP-N-acetyl-alpha-D-mannosaminouronate biosynthesis: 2, 2
- L-malate degradation II: 1, 5
- L-carnitine degradation III: 1, 5
- gamma-butyrobetaine degradation: 1, 7
- oleate biosynthesis II (animals and fungi): 1, 6
- gamma-linolenate biosynthesis II (animals): 1, 1
- crepenynate biosynthesis: 1, 2
- 2,4-dinitrotoluene degradation: 1, 4
- pyruvate fermentation to opines: 1, 1
- 1,3-beta-D-glucan biosynthesis: 1, 9
- mRNA capping II: 1, 1
- cyclopropane fatty acid (CFA) biosynthesis: 1, 1
- aucuparin biosynthesis: 1, 3
- phosphatidylcholine biosynthesis VII: 1, 12
- wax esters biosynthesis I: 1, 5
- phytochelatins biosynthesis: 1, 2
- chondroitin biosynthesis: 1, 2
- protein N-glycosylation processing of proteins targeted for retention in cellular organelles (cis-Golgi, yeast): 1, 7
- protein N-glycosylation processing of mannoproteins (cis-Golgi, yeast): 1, 7
- ABH and Lewis epitopes biosynthesis from type 2 precursor disaccharide: 1, 3
- homogalacturonan biosynthesis: 1, 1
- neurosporene biosynthesis: 1, 3
- lycopadiene biosynthesis: 1, 3
- 2-aminoethylphosphonate degradation II: 1, 1
- 2-aminoethylphosphonate degradation I: 1, 1
- 2-aminoethylphosphonate biosynthesis: 1, 1
- L-homophenylalanine biosynthesis: 1, 2
- NAD biosynthesis III (from nicotinamide): 1, 3
- NAD salvage pathway IV (from nicotinamide riboside): 1, 3
- alpha-dystroglycan glycosylation: 1, 1
- phosphatidylinositol biosynthesis II (eukaryotes): 1, 1
- quinate degradation II: 1, 4
- quinate degradation I: 1, 4
- gallate biosynthesis: 1, 4
- tRNA splicing II: 1, 4
- 2-deoxy-D-glucose 6-phosphate degradation: 1, 3
- protein N-glycosylation processing phase (yeast): 1, 3
- chitin degradation II (Vibrio): 1, 6
- chitin degradation III (Serratia): 1, 6
- cellulose and hemicellulose degradation (cellulolosome): 1, 1
- nicotinate degradation III: 1, 5
- 2-aminophenol degradation: 1, 1
- 2-amino-3-carboxymuconate semialdehyde degradation to 2-hydroxypentadienoate: 1, 1
- roxarsone degradation I: 1, 3
- arsenate detoxification II: 1, 3
- arsenate detoxification III (mycothiol): 1, 3
- curcuminoid biosynthesis: 1, 1
- 4-coumarate degradation (aerobic): 1, 1
- avenanthramide biosynthesis: 1, 1
- umbelliferone biosynthesis: 1, 1
- 6-gingerol analog biosynthesis (engineered): 1, 1
- 4-coumarate degradation (anaerobic): 1, 1
- phaselate biosynthesis: 1, 1
- 4-hydroxybenzoate biosynthesis III (plants): 1, 1
- aminopropanol phosphate biosynthesis I: 1, 2
- 4-hydroxy-4-methyl-L-glutamate biosynthesis: 1, 2
- alginate degradation: 1, 3
- ent-kaurene biosynthesis I: 1, 1
- L-methionine salvage cycle II (plants): 1, 1
- cob(II)yrinate a,c-diamide biosynthesis I (early cobalt insertion): 1, 1
- S-methyl-5'-thioadenosine degradation II: 1, 1
- vancomycin resistance II: 1, 5
- PWY-8140: 1, 5
- S-methyl-5-thio-alpha-D-ribose 1-phosphate degradation III: 1, 2
- S-methyl-5-thio-alpha-D-ribose 1-phosphate degradation II: 1, 2
- patulin biosynthesis: 1, 1
- 8-amino-7-oxononanoate biosynthesis III: 1, 5
- PWY-8328: 1, 2
- cis-genanyl-CoA degradation: 1, 2
- acetate conversion to acetyl-CoA: 1, 2
- pyruvate fermentation to (R)-acetoin II: 1, 1
- isopropanol biosynthesis (engineered): 1, 6
- polyhydroxybutanoate biosynthesis: 1, 6
- pyruvate fermentation to acetone: 1, 6
- acetoacetate degradation (to acetyl CoA): 1, 6
- jadomycin biosynthesis: 1, 7
- fatty acid biosynthesis initiation (type I): 1, 7
- orcinol degradation: 1, 2
- phosphate acquisition: 1, 26
- alkane biosynthesis I: 1, 1
- 4-aminobenzoate biosynthesis II: 1, 1
- purine deoxyribonucleosides degradation I: 1, 8
- purine deoxyribonucleosides degradation II: 1, 8
- adenine and adenosine salvage V: 1, 8
- adenine and adenosine salvage VI: 1, 1
- adenine and adenosine salvage II: 1, 2
- adenine and adenosine salvage I: 1, 2
- glycine biosynthesis III: 1, 10
- L-alanine degradation III: 1, 11
- L-alanine biosynthesis II: 1, 11
- PWY-8189: 1, 11
- acetaldehyde biosynthesis I: 1, 19
- pyruvate fermentation to ethanol I: 1, 19
- pyruvate fermentation to ethanol III: 1, 19
- ethanol degradation I: 1, 19
- pyruvate fermentation to ethanol II: 1, 19
- octane oxidation: 1, 1
- allantoin degradation to ureidoglycolate I (urea producing): 1, 1
- melibiose degradation: 1, 3
- L-threonine degradation III (to methylglyoxal): 1, 4
- 4-hydroxy-2(1H)-quinolone biosynthesis: 1, 3
- acridone alkaloid biosynthesis: 1, 3
- lipoxin biosynthesis: 1, 7
- arginine dependent acid resistance: 1, 1
- hydroxycinnamic acid serotonin amides biosynthesis: 1, 10
- secologanin and strictosidine biosynthesis: 1, 10
- beta-carboline biosynthesis: 1, 10
- L-asparagine biosynthesis I: 1, 2
- L-glutamate degradation II: 1, 6
- L-aspartate biosynthesis: 1, 6
- L-aspartate degradation I: 1, 6
- superpathway of L-aspartate and L-asparagine biosynthesis: 1, 5
- L-asparagine degradation I: 1, 5
- acetyl-CoA biosynthesis III (from citrate): 1, 2
- ATP biosynthesis: 1, 25
- glycine betaine biosynthesis III (plants): 1, 2
- choline degradation IV: 1, 2
- glycine betaine biosynthesis II (Gram-positive bacteria): 1, 2
- L-isoleucine degradation II: 1, 5
- PWY-8184: 1, 5
- L-leucine degradation IV (Stickland reaction): 1, 5
- L-leucine degradation V (oxidative Stickland reaction): 1, 5
- L-leucine degradation III: 1, 5
- L-valine degradation III (oxidative Stickland reaction): 1, 5
- L-valine degradation II: 1, 5
- L-alanine biosynthesis I: 1, 5
- 3-chlorocatechol degradation II (ortho): 1, 7
- 4-chlorocatechol degradation: 1, 7
- carnosine biosynthesis: 1, 4
- methanol oxidation to formaldehyde IV: 1, 6
- CDP-diacylglycerol biosynthesis II: 1, 9
- CDP-diacylglycerol biosynthesis III: 1, 9
- cellulose biosynthesis: 1, 14
- choline-O-sulfate degradation: 1, 2
- bacilysin biosynthesis: 1, 1
- salinosporamide A biosynthesis: 1, 1
- citrate degradation: 1, 1
- creatine-phosphate biosynthesis: 1, 5
- PWY-8028: 1, 1
- mangrove triterpenoid biosynthesis: 1, 1
- L-cysteine degradation I: 1, 2
- pyrimidine ribonucleosides salvage III: 1, 3
- pyrimidine nucleobases salvage II: 1, 3
- pyrimidine ribonucleosides salvage II: 1, 7
- arsenite oxidation I (respiratory): 1, 3
- arsenite to oxygen electron transfer (via azurin): 1, 3
- 2'-deoxy-alpha-D-ribose 1-phosphate degradation: 1, 1
- D-arabinose degradation II: 1, 1
- D-arabinose degradation V: 1, 1
- D-galactonate degradation: 1, 1
- L-glucose degradation: 1, 1
- hypusine biosynthesis: 1, 3
- biotin biosynthesis from 8-amino-7-oxononanoate II: 1, 5
- 1,4-dichlorobenzene degradation: 1, 7
- vancomycin resistance I: 1, 5
- PWY-8274: 1, 5
- dTDP-L-olivose biosynthesis: 1, 7
- dTDP-D-beta-fucofuranose biosynthesis: 1, 7
- dTDP-D-ravidosamine and dTDP-4-acetyl-D-ravidosamine biosynthesis: 1, 7
- dTDP-3-acetamido-3,6-dideoxy-alpha-D-glucose biosynthesis: 1, 7
- dTDP-3-acetamido-alpha-D-fucose biosynthesis: 1, 7
- dTDP-D-desosamine biosynthesis: 1, 7
- dTDP-D-olivose, dTDP-D-oliose and dTDP-D-mycarose biosynthesis: 1, 7
- dTDP-L-megosamine biosynthesis: 1, 7
- dTDP-6-deoxy-alpha-D-allose biosynthesis: 1, 7
- dTDP-D-forosamine biosynthesis: 1, 7
- dTDP-alpha-D-mycaminose biosynthesis: 1, 7
- dTDP-beta-L-digitoxose biosynthesis: 1, 7
- dTDP-L-mycarose biosynthesis: 1, 7
- dTDP-beta-L-4-epi-vancosamine biosynthesis: 1, 7
- dTDP-N-acetylviosamine biosynthesis: 1, 7
- pyrimidine deoxyribonucleotides dephosphorylation: 1, 21
- fatty acid beta-oxidation III (unsaturated, odd number): 1, 4
- unsaturated, even numbered fatty acid beta-oxidation: 1, 11
- estradiol biosynthesis I (via estrone): 1, 13
- fusicoccin A biosynthesis: 1, 9
- ophiobolin F biosynthesis: 1, 9
- geranylgeranyl diphosphate biosynthesis: 1, 9
- brassicicene C biosynthesis: 1, 9
- paspaline biosynthesis: 1, 9
- plaunotol biosynthesis: 1, 9
- nitrate reduction VI (assimilatory): 1, 4
- sucrose degradation I (sucrose phosphotransferase): 1, 5
- sucrose degradation VII (sucrose 3-dehydrogenase): 1, 5
- GDP-L-colitose biosynthesis: 1, 2
- GDP-D-perosamine biosynthesis: 1, 2
- GDP-mycosamine biosynthesis: 1, 2
- GDP-L-fucose biosynthesis I (from GDP-D-mannose): 1, 2
- GDP-N-formyl-alpha-D-perosamine biosynthesis: 1, 2
- PWY-8225: 1, 2
- trehalose degradation IV: 1, 5
- trehalose degradation I (low osmolarity): 1, 5
- D-gluconate degradation: 1, 1
- L-idonate degradation: 1, 1
- glucose degradation (oxidative): 1, 8
- L-ascorbate biosynthesis VI (engineered pathway): 1, 8
- L-glutamate degradation X: 1, 4
- L-glutamate biosynthesis II: 1, 4
- L-glutamate degradation I: 1, 4
- ethene biosynthesis IV (engineered): 1, 4
- L-glutamate biosynthesis V: 1, 3
- L-glutamate biosynthesis IV: 1, 3
- L-glutamine degradation II: 1, 3
- L-aspartate degradation III (anaerobic): 1, 9
- ammonia assimilation cycle III: 1, 9
- L-aspartate degradation II (aerobic): 1, 9
- L-glutamine biosynthesis I: 1, 9
- homoglutathione biosynthesis: 1, 2
- ergothioneine biosynthesis I (bacteria): 1, 2
- L-glutamate biosynthesis III: 1, 4
- glycerol degradation II: 1, 1
- cylindrospermopsin biosynthesis: 1, 3
- guadinomine B biosynthesis: 1, 3
- glycolate and glyoxylate degradation I: 1, 1
- glycolate and glyoxylate degradation III: 1, 1
- glycine biosynthesis I: 1, 5
- geranyl diphosphate biosynthesis: 1, 111
- viridicatumtoxin biosynthesis: 1, 111
- linalool biosynthesis I: 1, 111
- ipsdienol biosynthesis: 1, 111
- (3S)-linalool biosynthesis: 1, 111
- (3R)-linalool biosynthesis: 1, 111
- preQ0 biosynthesis: 1, 1
- tetrahydromonapterin biosynthesis: 1, 1
- guanine and guanosine salvage: 1, 1
- 6-hydroxymethyl-dihydropterin diphosphate biosynthesis V (Pyrococcus): 1, 1
- heme a biosynthesis: 1, 1
- cytochrome c biogenesis (system III type): 1, 2
- cytochrome c biogenesis (system II type): 1, 2
- coenzyme B biosynthesis: 1, 4
- dhurrin degradation: 1, 1
- mevalonate degradation: 1, 4
- L-serine biosynthesis II: 1, 4
- 2,3-dihydroxybenzoate biosynthesis: 1, 4
- salicylate biosynthesis I: 1, 4
- salicylate biosynthesis II: 1, 4
- 3,6-anhydro-alpha-L-galactopyranose degradation: 1, 1
- 4-deoxy-L-threo-hex-4-enopyranuronate degradation: 1, 1
- Entner-Doudoroff shunt: 1, 1
- D-glucosaminate degradation: 1, 1
- D-galacturonate degradation I: 1, 1
- D-fructuronate degradation: 1, 1
- CMP-legionaminate biosynthesis I: 1, 11
- methylglyoxal degradation V: 1, 2
- L-arabinose degradation II: 1, 5
- lanosterol biosynthesis: 1, 1
- divinyl ether biosynthesis II: 1, 3
- fatty acid biosynthesis (plant mitochondria): 1, 1
- mupirocin biosynthesis: 1, 1
- tetracenomycin C biosynthesis: 1, 2
- D-mannose degradation I: 1, 6
- mannitol degradation II: 1, 6
- mannitol biosynthesis: 1, 6
- PWY3O-1743: 1, 6
- L-cysteine degradation III: 1, 3
- phenylmercury acetate degradation: 1, 2
- conversion of succinate to propanoate: 1, 12
- S-methyl-5'-thioadenosine degradation IV: 1, 1
- S-methyl-L-methionine cycle: 1, 6
- di-myo-inositol phosphate biosynthesis: 1, 2
- mycothiol biosynthesis: 1, 2
- myo-inositol degradation II: 1, 9
- PWY-8148: 1, 7
- NADH to cytochrome bo oxidase electron transfer I: 1, 26
- NADH to cytochrome bd oxidase electron transfer I: 1, 26
- menaquinol-4 biosynthesis II: 1, 9
- N-acetylneuraminate and N-acetylmannosamine degradation I: 1, 1
- aromatic polyketides biosynthesis: 1, 3
- nitrifier denitrification: 1, 6
- ammonia oxidation II (anaerobic): 1, 6
- nitrate reduction VII (denitrification): 1, 6
- nitrite-dependent anaerobic methane oxidation: 1, 6
- L-ornithine degradation II (Stickland reaction): 1, 2
- L-proline biosynthesis II (from arginine): 1, 1
- L-ornithine degradation I (L-proline biosynthesis): 1, 1
- chloramphenicol biosynthesis: 1, 3
- phosphopantothenate biosynthesis II: 1, 3
- superpathway of coenzyme A biosynthesis III (mammals): 1, 3
- D-sorbitol biosynthesis I: 1, 5
- sucrose biosynthesis III: 1, 5
- chitin derivatives degradation: 1, 13
- gallate degradation III (anaerobic): 1, 3
- acetate and ATP formation from acetyl-CoA I: 1, 3
- pyruvate fermentation to acetate IV: 1, 3
- sulfolactate degradation II: 1, 3
- methanogenesis from acetate: 1, 3
- sulfoacetaldehyde degradation I: 1, 3
- peptidoglycan biosynthesis I (meso-diaminopimelate containing): 1, 1
- CDP-6-deoxy-D-gulose biosynthesis: 1, 7
- starch degradation III: 1, 7
- glucosylglycerol biosynthesis: 1, 7
- cyclic electron flow: 1, 1
- L-phenylalanine biosynthesis III (cytosolic, plants): 1, 4
- 3-dimethylallyl-4-hydroxybenzoate biosynthesis: 1, 1
- glutathione-glutaredoxin redox reactions: 1, 0
- protein citrullination: 1, 1
- PRPP biosynthesis: 1, 6
- protective electron sinks in the thylakoid membrane (PSII to PTOX): 1, 3
- N-methyl-Δ1-pyrrolinium cation biosynthesis: 1, 1
- superpathway of glycolysis, pyruvate dehydrogenase, TCA, and glyoxylate bypass: 1, 3
- rutin degradation: 1, 1
- 2,5-xylenol and 3,5-xylenol degradation: 1, 5
- 3-methylthiopropanoate biosynthesis: 1, 7
- coenzyme M biosynthesis I: 1, 1
- adenosylcobinamide-GDP biosynthesis from cobyrinate a,c-diamide: 1, 0
- hydrogen to fumarate electron transfer: 1, 5
- NADH to fumarate electron transfer: 1, 5
- 5,6-dimethylbenzimidazole biosynthesis I (aerobic): 1, 5
- roseoflavin biosynthesis: 1, 5
- ribose phosphorylation: 1, 7
- gentisate degradation I: 1, 2
- 5-nitroanthranilate degradation: 1, 2
- jasmonoyl-L-isoleucine inactivation: 1, 1
- phosphatidylserine biosynthesis I: 1, 2
- myxol-2' fucoside biosynthesis: 1, 1
- sorgoleone biosynthesis: 1, 6
- methyl indole-3-acetate interconversion: 1, 2
- esterified suberin biosynthesis: 1, 1
- quercetin glucoside biosynthesis (Allium): 1, 1
- L-phenylalanine degradation II (anaerobic): 1, 6
- L-phenylalanine degradation VI (Stickland reaction): 1, 6
- phenylethylamine degradation I: 1, 8
- superpathway of sulfide oxidation (Acidithiobacillus ferrooxidans): 1, 0
- L-dopa degradation: 1, 3
- peptidoglycan biosynthesis III (mycobacteria): 1, 1
- homocarnosine biosynthesis: 1, 4
- caffeoylglucarate biosynthesis: 1, 1
- trans-caffeate degradation (aerobic): 1, 1
- suberin monomers biosynthesis: 1, 1
- pyridoxal 5'-phosphate biosynthesis II: 1, 3
- peptidoglycan biosynthesis V (beta-lactam resistance): 1, 1
- ceramide degradation: 1, 2
- eumelanin biosynthesis: 1, 0
- phloridzin biosynthesis: 1, 3
- 8-amino-7-oxononanoate biosynthesis II: 1, 5
- 8-amino-7-oxononanoate biosynthesis IV: 1, 5
- arachidonate biosynthesis I (6-desaturase, lower eukaryotes): 1, 4
- sulfolactate degradation I: 1, 1
- sulfolactate degradation III: 1, 4
- coenzyme M biosynthesis II: 1, 4
- juvenile hormone III biosynthesis I: 1, 2
- neurosporaxanthin biosynthesis: 1, 3
- L-ascorbate degradation IV: 1, 3
- neolacto-series glycosphingolipids biosynthesis: 1, 2
- rhamnogalacturonan type I degradation II (bacteria): 1, 2
- chondroitin sulfate degradation I (bacterial): 1, 3
- sulfoquinovosyl diacylglycerol biosynthesis: 1, 3
- galactolipid biosynthesis II: 1, 5
- carotenoid cleavage: 1, 1
- tRNA-uridine 2-thiolation (cytoplasmic): 1, 6
- fatty acid beta-oxidation V (unsaturated, odd number, di-isomerase-dependent): 1, 2
- retinoate biosynthesis I: 1, 9
- L-alanine biosynthesis III: 1, 5
- thiamine diphosphate biosynthesis II (Bacillus): 1, 2
- thiamine diphosphate biosynthesis I (E. coli): 1, 2
- base-degraded thiamine salvage: 1, 4
- selenate reduction: 1, 5
- lipoate salvage II: 1, 4
- caffeine degradation I (main, plants): 1, 1
- heptadecane biosynthesis: 1, 1
- N1-methyl-N3-aminocarboxypropyl-pseudouridine-modified rRNA biosynthesis: 1, 2
- icosapentaenoate biosynthesis II (6-desaturase, mammals): 1, 1
- 5-deoxystrigol biosynthesis: 1, 1
- 4-hydroxy-2-nonenal detoxification: 1, 1
- quercetin glucoside degradation (Allium): 1, 5
- phosphatidylserine biosynthesis II: 1, 2
- phosphatidylethanolamine biosynthesis III: 1, 2
- 7-dehydroporiferasterol biosynthesis: 1, 2
- tunicamycin biosynthesis: 1, 16
- indole-3-acetate biosynthesis V (bacteria and fungi): 1, 3
- indole glucosinolate activation (herbivore attack): 1, 3
- ginkgotoxin biosynthesis: 1, 1
- tetrahydropteridine recycling: 1, 2
- 7-(3-amino-3-carboxypropyl)-wyosine biosynthesis: 1, 2
- methylwyosine biosynthesis: 1, 2
- Escherichia coli serotype O:86 O antigen biosynthesis: 1, 6
- Escherichia coli serotype O:127 O antigen biosynthesis: 1, 6
- beta-D-glucuronide and D-glucuronate degradation: 1, 0
- oleate beta-oxidation (reductase-dependent, yeast): 1, 2
- UDP-alpha-D-galacturonate biosynthesis II (from D-galacturonate): 1, 0
- D-galacturonate degradation IV: 1, 0
- lincomycin A biosynthesis: 1, 0
- bombykol biosynthesis: 1, 4
- protein O-[N-acetyl]-glucosylation: 1, 13
- nitrate reduction IX (dissimilatory): 1, 6
- glycerol-3-phosphate to hydrogen peroxide electron transport: 1, 6
- nitrate reduction I (denitrification): 1, 7
- stigma estolide biosynthesis: 1, 7
- hyaluronan degradation: 1, 3
- sulfide oxidation III (to sulfite): 1, 0
- sulfur oxidation I (aerobic): 1, 0
- protein N-glycosylation (Haloferax volcanii): 1, 3
- L-cysteine biosynthesis II (tRNA-dependent): 1, 7
- tRNA-uridine 2-thiolation (mammalian mitochondria): 1, 1
- actinomycin D biosynthesis: 1, 1
- geraniol biosynthesis (cytosol): 1, 2
- chlorophyll a degradation I: 1, 0
- chlorophyll a degradation II: 1, 0
- bacteriochlorophyll b biosynthesis: 1, 1
- phycoviolobilin biosynthesis: 1, 1
- heme degradation II: 1, 1
- phycocyanobilin biosynthesis: 1, 1
- phycoerythrobilin biosynthesis II: 1, 1
- acetone degradation I (to methylglyoxal): 1, 0
- glyphosate degradation II: 1, 1
- lupulone and humulone biosynthesis: 1, 1
- colupulone and cohumulone biosynthesis: 1, 1
- adlupulone and adhumulone biosynthesis: 1, 1
- D-erythronate degradation II: 1, 4
- formate to nitrite electron transfer: 1, 2
- thiosulfate oxidation III (multienzyme complex): 1, 2
- firefly bioluminescence: 1, 1
- flexixanthin biosynthesis: 1, 1
- adenosylcobinamide-GDP salvage from cobinamide I: 1, 0
- adenosylcobinamideGDP salvage from cobinamide II: 1, 0
- ricinoleate biosynthesis: 1, 4
- S-(6-hydroxy-4-methylhexan-4-yl)-L-cysteinylglycine degradation: 1, 6
- cellulose degradation II (fungi): 1, 7
- anandamide lipoxygenation: 1, 7
- lipid IVA biosynthesis (P. putida): 1, 1
- fructosyllysine and glucosyllysine metabolism: 1, 0
- arsenite methylation (bacterial): 1, 0
- chlorophyll a2 biosynthesis: 1, 1
- chlorophyll b2 biosynthesis: 1, 2
- L-ascorbate degradation V: 1, 0
- cytidylyl copper-molybdenum cofactor biosynthesis: 1, 0
- bis(guanylyl molybdopterin) cofactor sulfurylation: 1, 5
- cyanophycin metabolism: 1, 1
- acrylate degradation II: 1, 2
- valproate beta-oxidation: 1, 1
- Salmonella enterica serotype O:13 O antigen biosynthesis: 1, 6
- lipid IVA biosynthesis (generic): 1, 1
- S-(2-succinyl)-L-cysteine degradation: 1, 0
- protocatechuate degradation I (meta-cleavage pathway): 1, 2
- gallate degradation II: 1, 2
- methylgallate degradation: 1, 2
- gallate degradation I: 1, 2
- beta-alanine degradation I: 1, 4
- beta-alanine degradation II: 1, 4
- isoflavonoid biosynthesis I: 1, 1
- echinatin biosynthesis: 1, 1
- canavanine degradation: 1, 6
- ammonia oxidation III: 1, 0
- glutamate removal from folates: 1, 1
- alkane oxidation: 1, 3
- bacteriochlorophyll c biosynthesis: 1, 2
- bacteriochlorophyll d biosynthesis: 1, 2
- bacteriochlorophyll e biosynthesis: 1, 2
- diacylglycerol biosynthesis (PUFA enrichment in oilseed): 1, 6
- NAD salvage pathway III (to nicotinamide riboside): 1, 13
- putrescine degradation IV: 1, 0
- L-asparagine degradation II: 1, 4
- volatile benzenoid biosynthesis I (ester formation): 1, 1
- volatile esters biosynthesis (during fruit ripening): 1, 1
- salicortin biosynthesis: 1, 1
- benzoate biosynthesis I (CoA-dependent, beta-oxidative): 1, 1
- abscisic acid biosynthesis: 1, 2
- sterculate biosynthesis: 1, 1
- pinobanksin biosynthesis: 1, 1
- phytol salvage pathway: 1, 1
- L-ascorbate biosynthesis II (L-gulose pathway): 1, 1
- GDP-L-galactose biosynthesis: 1, 1
- leucodelphinidin biosynthesis: 1, 1
- acyl-[acyl-carrier protein] thioesterase pathway: 1, 3
- long-chain fatty acid activation: 1, 18
- alkane biosynthesis II: 1, 18
- lactucaxanthin biosynthesis: 1, 1
- cardiolipin and phosphatidylethanolamine biosynthesis (Xanthomonas): 1, 1
- L-lysine degradation VIII: 1, 0
- L-lysine degradation VI: 1, 0
- L-lysine degradation IX: 1, 0
- L-lysine degradation IV: 1, 1
- L-lysine degradation X: 1, 1
- L-lysine degradation III: 1, 1
- L-lysine degradation I: 1, 1
- bis(tungstenpterin) cofactor biosynthesis: 1, 2
- icosapentaenoate biosynthesis I (lower eukaryotes): 1, 4
- molybdenum cofactor sulfulylation (eukaryotes): 1, 5
- betalamic acid biosynthesis: 1, 1
- betacyanin biosynthesis: 1, 0
- L-tryptophan degradation I (via anthranilate): 1, 1
- 4-nitrotoluene degradation II: 1, 1
- alliin metabolism: 1, 0
- propanethial S-oxide biosynthesis: 1, 0
- (Z)-phenylmethanethial S-oxide biosynthesis: 1, 0
- methiin metabolism: 1, 0
- ethiin metabolism: 1, 0
- isopropylamine degradation: 1, 7
- peptidoglycan biosynthesis IV (Enterococcus faecium): 1, 1
- peptidoglycan biosynthesis II (staphylococci): 1, 1
- itaconate degradation: 1, 1
- beta-alanine biosynthesis IV: 1, 3
- spermine and spermidine degradation III: 1, 3
- 3,5-dimethoxytoluene biosynthesis: 1, 3
- xylan biosynthesis: 1, 1
- glutaminyl-tRNAgln biosynthesis via transamidation: 1, 1
- oleate biosynthesis IV (anaerobic): 1, 1
- mycobacterial sulfolipid biosynthesis: 1, 3
- palmitoleate biosynthesis II (plants and bacteria): 1, 3
- stearate biosynthesis III (fungi): 1, 1
- sporopollenin precursors biosynthesis: 1, 1
- (5Z)-dodecenoate biosynthesis I: 1, 1
- linoleate biosynthesis I (plants): 1, 14
- dimorphecolate biosynthesis: 1, 14
- dimethylsulfoniopropanoate biosynthesis I (Wollastonia): 1, 2
- dimethylsulfoniopropanoate biosynthesis II (Spartina): 1, 2
- arsenate detoxification III: 1, 5
- arsenic detoxification (plants): 1, 5
- 3,5-dichlorocatechol degradation: 1, 7
- 3-chlorocatechol degradation I (ortho): 1, 7
- 4,5-dichlorocatechol degradation: 1, 7
- 3,4,6-trichlorocatechol degradation: 1, 7
- CMP-N-acetylneuraminate biosynthesis II (bacteria): 1, 1
- queuosine biosynthesis III (queuosine salvage): 1, 2
- DIBOA-glucoside biosynthesis: 1, 2
- taurine degradation IV: 1, 1
- detoxification of reactive carbonyls in chloroplasts: 1, 6
- methylglyoxal degradation III: 1, 6
- candicidin biosynthesis: 1, 15
- cyanuric acid degradation I: 1, 0
- uracil degradation III: 1, 0
- cyanuric acid degradation II: 1, 0
- urea degradation I: 1, 0
- allantoin degradation IV (anaerobic): 1, 0
- peptidoglycan recycling II: 1, 1
- glycerol-3-phosphate to cytochrome bo oxidase electron transfer: 1, 6
- fucose degradation: 1, 2
- L-fucose degradation II: 1, 2
- NADH to cytochrome bo oxidase electron transfer II: 1, 19
- nitrate reduction VIIIb (dissimilatory): 1, 19
- NADH to cytochrome bd oxidase electron transfer II: 1, 19
- cis-zeatin biosynthesis: 1, 3
- methylphosphonate degradation I: 1, 2
- guaiacol biosynthesis: 1, 3
- actinorhodin biosynthesis: 1, 11
- lutein biosynthesis: 1, 1
- okenone biosynthesis: 1, 1
- chlorobactene biosynthesis: 1, 1
- chlorophyll a biosynthesis III: 1, 1
- succinate to plastoquinol oxidase: 1, 5
- lipid IVA biosynthesis (2,3-diamino-2,3-dideoxy-D-glucopyranose-containing): 1, 1
- serotonin and melatonin biosynthesis: 1, 10
- catecholamine biosynthesis: 1, 10
- betaxanthin biosynthesis (via dopamine): 1, 10
- L-dopa degradation II (bacterial): 1, 10
- hypotaurine degradation: 1, 15
- sterol biosynthesis (methylotrophs): 1, 1
- aspirin triggered resolvin E biosynthesis: 1, 5
- L-phenylalanine degradation I (aerobic): 1, 1
- L-tyrosine biosynthesis IV: 1, 1
- nicotine degradation IV: 1, 13
- aromatic biogenic amine degradation (bacteria): 1, 9
- indole-3-acetate biosynthesis I: 1, 1
- lipid IVA biosynthesis (H. pylori): 1, 1
- cuticular wax biosynthesis: 1, 5
- superpathway of methylsalicylate metabolism: 1, 2
- S-adenosyl-L-methionine biosynthesis: 1, 1
- salicylate degradation I: 1, 3
- creatinine degradation I: 1, 1
- creatinine degradation II: 1, 1
- sedoheptulose bisphosphate bypass: 1, 13
- D-cycloserine biosynthesis: 1, 5
- N-3-oxalyl-L-2,3-diaminopropanoate biosynthesis: 1, 5
- siroheme biosynthesis: 1, 1
- superpathway of polyamine biosynthesis II: 1, 2
- indolmycin biosynthesis: 1, 0
- epoxysqualene biosynthesis: 1, 1
- pyruvate fermentation to acetate VI: 1, 1
- succinate to cytochrome bd oxidase electron transfer: 1, 5
- succinate to cytochrome bo oxidase electron transfer: 1, 5
- 4-aminobutanoate degradation IV: 1, 1
- N-methylpyrrolidone degradation: 1, 1
- 4-hydroxyphenylacetate degradation: 1, 1
- nicotine degradation II (pyrrolidine pathway): 1, 1
- dissimilatory sulfate reduction I (to hydrogen sufide)): 1, 6
- sulfite oxidation III: 1, 6
- sulfite oxidation II: 1, 1
- sulfite oxidation IV: 1, 2
- thiamine salvage III: 1, 3
- thiamine triphosphate metabolism: 1, 1
- acyl-CoA hydrolysis: 1, 8
- sulfur volatiles biosynthesis: 1, 4
- thioredoxin pathway: 1, 42
- thiosulfate disproportionation IV (rhodanese): 1, 14
- L-threonine degradation V: 1, 9
- L-threonine degradation IV: 1, 3
- glycine biosynthesis IV: 1, 3
- hexaprenyl diphosphate biosynthesis: 1, 4
- oleandomycin activation/inactivation: 1, 4
- trehalose biosynthesis III: 1, 13
- superpathway of hyoscyamine (atropine) and scopolamine biosynthesis: 1, 3
- tropane alkaloids biosynthesis: 1, 3
- calystegine biosynthesis: 1, 2
- indole-3-acetate biosynthesis III (bacteria): 1, 5
- L-tryptophan degradation XIII (Stickland reaction): 1, 4
- L-tryptophan degradation VIII (to tryptophol): 1, 4
- L-tryptophan degradation IV (via indole-3-lactate): 1, 4
- indole-3-acetate biosynthesis VI (bacteria): 1, 4
- L-tyrosine degradation V (Stickland reaction): 1, 7
- atromentin biosynthesis: 1, 7
- 4-hydroxyphenylpyruvate biosynthesis: 1, 7
- 4-hydroxybenzoate biosynthesis I (eukaryotes): 1, 7
- L-tyrosine degradation II: 1, 7
- L-tyrosine degradation IV (to 4-methylphenol): 1, 7
- (S)-reticuline biosynthesis II: 1, 10
- hydroxycinnamic acid tyramine amides biosynthesis: 1, 10
- Amaryllidacea alkaloids biosynthesis: 1, 10
- methanofuran biosynthesis: 1, 10
- octopamine biosynthesis: 1, 10
- UDP-beta-L-arabinose biosynthesis I (from UDP-alpha-D-xylose): 1, 3
- UDP-beta-L-rhamnose biosynthesis: 1, 2
- UDP-alpha-D-galacturonate biosynthesis I (from UDP-D-glucuronate): 1, 4
- UDP-alpha-D-xylose biosynthesis: 1, 8
- Salmonella enterica serotype O:54 O antigen biosynthesis: 1, 1
- poly(glycerol phosphate) wall teichoic acid biosynthesis: 1, 1
- Escherichia coli serotype O:1B/Salmonella enterica serotype O:42 O antigen biosynthesis: 1, 1
- poly(3-O-beta-D-glucopyranosyl-N-acetylgalactosamine 1-phosphate) wall teichoic acid biosynthesis: 1, 1
- Escherichia coli serotype O:85/Salmonella enterica serotype O:17 O antigen biosynthesis: 1, 1
- mycolyl-arabinogalactan-peptidoglycan complex biosynthesis: 1, 3
- UDP-alpha-D-galactose biosynthesis: 1, 3
- superpathway of UDP-glucose-derived O-antigen building blocks biosynthesis: 1, 3
- colanic acid building blocks biosynthesis: 1, 3
- lipid IVA biosynthesis: 1, 1
- UDP-N-acetylmuramoyl-pentapeptide biosynthesis I (meso-diaminopimelate containing): 1, 2
- UDP-N-acetylmuramoyl-pentapeptide biosynthesis III (meso-diaminopimelate containing): 1, 2
- UDP-N-acetylmuramoyl-pentapeptide biosynthesis II (lysine-containing): 1, 2
- teichuronic acid biosynthesis (B. subtilis 168): 1, 6
- UDP-alpha-D-glucuronate biosynthesis (from UDP-glucose): 1, 6
- pyrimidine nucleobases salvage I: 1, 6
- urea degradation II: 1, 1
- D-arabitol degradation: 1, 6
- D-xylose degradation I: 1, 6